Pathway: Glycerolipid metabolism - Biomphalaria glabrata (bloodfluke planorb)
KEGG pathway bgt00561
Organism: Biomphalaria glabrata (bloodfluke planorb) (Eukaryotes > Animals > other Protostomes > Mollusks)
The steps and any description are KEGG's general ones. This genome's genes are matched to them by orthology.
Class: Metabolism > Lipid metabolism

Triacylglycerol biosynthesis (module M00089, complete in this genome)
1) sn-Glycerol 3-phosphate => 1-Acyl-sn-glycerol 3-phosphate. sn-Glycerol 3-phosphate + Acyl-CoA <=> 1-Acyl-sn-glycerol 3-phosphate + CoA (R00851, EC 2.3.1.15). Catalysed by glycerol-3-phosphate O-acyltransferase 1/2: 106062028; glycerol-3-phosphate O-acyltransferase 3/4: 106051657.
2) 1-Acyl-sn-glycerol 3-phosphate => Phosphatidate. Phosphatidate + CoA <=> 1-Acyl-sn-glycerol 3-phosphate + Acyl-CoA (R02241, EC 2.3.1.51). Catalysed by 1-acyl-sn-glycerol-3-phosphate acyltransferase: 106076431; lysophosphatidate acyltransferase: 106054537; lysocardiolipin and lysophospholipid acyltransferase: 106057034; lysophospholipid acyltransferase 1/2: 106068081, 106074044; lysophosphatidic acid acyltransferase / lysophosphatidylinositol acyltransferase: 106058685; lysophosphatidiate acyltransferase: 106071784.
3) Phosphatidate => 1,2-Diacyl-sn-glycerol. Phosphatidate + H2O <=> 1,2-Diacyl-sn-glycerol + Orthophosphate (R02239, EC 3.1.3.4). Catalysed by phospholipid phosphatase: 106059929, 106062471, 106067304, 106067306, 106074124; phosphatidate phosphatase LPIN: 106055895.
4) 1,2-Diacyl-sn-glycerol => Triacylglycerol. Triacylglycerol + CoA <=> 1,2-Diacyl-sn-glycerol + Acyl-CoA (R02251, EC 2.3.1.20). Catalysed by diacylglycerol O-acyltransferase 1: 106051926.

Acylglycerol degradation (module M00098, complete in this genome)
1) Triacylglycerol => 1,2-Diacyl-sn-glycerol. Triacylglycerol + H2O <=> 1,2-Diacyl-sn-glycerol + Fatty acid (R02250, EC 3.1.1.3). Catalysed by bile salt-stimulated lipase: 106061870; pancreatic triacylglycerol lipase: 106054787, 106055497, 106065101, 106065633, 106070173; pancreatic lipase-related protein 1: 106055498, 106055502, 106074209, 106079507; pancreatic lipase-related protein 2: 106059434.
2) 1,2-Diacyl-sn-glycerol => 1-Acylglycerol. 1,2-Diacyl-sn-glycerol + H2O <=> 1-Acylglycerol + Fatty acid (R02687, EC 3.1.1.3). Catalysed by bile salt-stimulated lipase: 106061870; pancreatic triacylglycerol lipase: 106054787, 106055497, 106065101, 106065633, 106070173; pancreatic lipase-related protein 1: 106055498, 106055502, 106074209, 106079507; pancreatic lipase-related protein 2: 106059434.
3) 1-Acylglycerol => Glycerol. 1-Acylglycerol + H2O <=> Glycerol + Fatty acid (R01351, EC 3.1.1.23). Catalysed by acylglycerol lipase: 106050125; abhydrolase domain-containing protein 16A: 106058401.

Further reactions
  1-Acylglycerol => 1-Acyl-sn-glycerol 3-phosphate. ATP + 1-Acylglycerol <=> ADP + 1-Acyl-sn-glycerol 3-phosphate (R02757, EC 2.7.1.94). Catalysed by acylglycerol kinase: 106053627.
  1-Acylglycerol => 1,2-Diacyl-sn-glycerol. Acyl-CoA + 1-Acylglycerol <=> CoA + 1,2-Diacyl-sn-glycerol (R03755, EC 2.3.1.22). Catalysed by 2-acylglycerol O-acyltransferase 2: 106076084.
  1,2-Diacyl-sn-glycerol => Phosphatidate. ATP + 1,2-Diacyl-sn-glycerol <=> ADP + Phosphatidate (R02240, EC 2.7.1.107). Catalysed by diacylglycerol kinase (ATP): 106051687, 106054868, 106066333, 106066884.
  1-Acylglycerol => 1,2-Diacyl-sn-glycerol. 2,3-Dehydroacyl-CoA + 1-Acylglycerol <=> CoA + 1,2-Diacyl-sn-glycerol (R03756, EC 2.3.1.22). Catalysed by 2-acylglycerol O-acyltransferase 2: 106076084.
  Glycerone => Glycerone phosphate. ATP + Glycerone <=> ADP + Glycerone phosphate (R01011, EC 2.7.1.29). Catalysed by triose/dihydroxyacetone kinase / FAD-AMP lyase (cyclizing): 106057946.
  Glycerol <=> D-Glyceraldehyde. Glycerol + NAD+ <=> D-Glyceraldehyde + NADH + H+ (R01036, EC 1.1.1.21). Catalysed by aldehyde reductase: 106050775.
  D-Glyceraldehyde <=> D-Glycerate. D-Glyceraldehyde + NAD+ + H2O <=> D-Glycerate + NADH + H+ (R01752, EC 1.2.1.3). Catalysed by aldehyde dehydrogenase (NAD+): 106060554, 106073690, 106078329; aldehyde dehydrogenase family 9 member A1: 106072008; aldehyde dehydrogenase family 7 member A1: 106079896.
  D-Glycerate => 2-Phospho-D-glycerate. D-Glycerate + ATP <=> 2-Phospho-D-glycerate + ADP (R08572, EC 2.7.1.165). Catalysed by glycerate 2-kinase: 106054084, 106054085, 106054086.
  Glycerol <=> D-Glyceraldehyde. Glycerol + NADP+ <=> D-Glyceraldehyde + NADPH + H+ (R01041, EC 1.1.1.2, 1.1.1.21). Catalysed by alcohol dehydrogenase (NADP+): 106057195; aldehyde reductase: 106050775.

Compounds on the reference map, across all species
UDP-glucose; Acyl-CoA; sn-Glycerol 3-phosphate; D-Glucose 1-phosphate; Glycerone phosphate; Glycerol; Fatty acid; Acyl-[acyl-carrier protein]; Glycerone; 3-Phospho-D-glycerate; D-Glycerate; Phosphatidate; Triacylglycerol; D-Glyceraldehyde; 2-Phospho-D-glycerate; 1,2-Diacyl-sn-glycerol; 1-Acyl-sn-glycerol 3-phosphate; 3-Hydroxypropanal; 1-Acylglycerol; Acyl phosphate; Propane-1,3-diol; 1,2-Diacyl-3-beta-D-galactosyl-sn-glycerol; 3-D-Glucosyl-1,2-diacylglycerol; 2-Acyl-3-O-(beta-D-galactosyl)-sn-glycerol; 1,2-Diacyl-3-[3-(alpha-D-N-acetylneuraminyl)-beta-D-galactosyl]-sn-glycerol; 3-beta-D-Galactosyl-sn-glycerol; Digalactosyl-diacylglycerol; Acyl1-monogalactosyl-diacylglycerol; Diglucosyldiacylglycerol; Glycerophosphoglycoglycerolipid; Lipoteichoic acid; 1,2-Diacyl-3-alpha-D-glucosyl-sn-glycerol; alpha-Kojibiosyldiacylglycerol; UDP-6-sulfoquinovose; Sulfoquinovosyldiacylglycerol; Glycerophosphoglycoglycerolipid; Lipoteichoic acid; 1,2-Diacyl-3-O-[beta-D-galactosyl-(1->6)-beta-D-galactosyl]-sn-glycerol

Modules complete in this genome
  Acylglycerol degradation (M00098)
  Triacylglycerol biosynthesis (M00089)

Related pathways
  Glycolysis / Gluconeogenesis; Fatty acid degradation; Glycerophospholipid metabolism
